A KEGG organism pathway
Organism: Priestia sp. MF3 (Prokaryotes > Bacteria > Bacilli > Priestia)
Derived from the reference map by orthology, which does not show that the pathway is active here.
Only part of this genome's gene assignments is listed here.

## Reactions
* 4-Aminobutanoate <=> Succinate semialdehyde. 4-Aminobutanoate + 2-Oxoglutarate <=> Succinate semialdehyde + L-Glutamate (R01648, EC 2.6.1.19). Catalysed by 4-aminobutyrate aminotransferase / (S)-3-amino-2-methylpropionate transaminase / 5-aminovalerate transaminase: gabT (ACN5XJ_20220).
* L-Glutamate <=> Ammonia + 2-Oxoglutarate. L-Glutamate + NADP+ + H2O <=> 2-Oxoglutarate + Ammonia + NADPH + H+ (R00248, EC 1.4.1.13). Catalysed by glutamate synthase (NADPH) large chain: gltB (ACN5XJ_10370).
* L-Glutamine + 2-Oxoglutarate => L-Glutamate. 2 L-Glutamate + NADP+ <=> L-Glutamine + 2-Oxoglutarate + NADPH + H+ (R00114, EC 1.4.1.13). Catalysed by glutamate synthase (NADPH) large chain: gltB.
* L-Glutamate => L-Glutamine. ATP + L-Glutamate + Ammonia <=> ADP + Orthophosphate + L-Glutamine (R00253, EC 6.3.1.2). Catalysed by glutamine synthetase: glnA (ACN5XJ_20335).
* L-Glutamine => Ammonia + L-Glutamate. L-Glutamine + H2O <=> L-Glutamate + Ammonia (R00256, EC 3.5.1.2). Catalysed by phosphoribosylformylglycinamidine synthase subunit PurQ / glutaminase: purQ (ACN5XJ_01435).
* L-Glutamine => D-Glucosamine 6-phosphate. L-Glutamine + D-Fructose 6-phosphate <=> L-Glutamate + D-Glucosamine 6-phosphate (R00768, EC 2.6.1.16). Catalysed by glutamine---fructose-6-phosphate transaminase (isomerizing): glmS (ACN5XJ_00985).
* L-Glutamine => 5-Phosphoribosylamine. 5-Phosphoribosylamine + Diphosphate + L-Glutamate <=> L-Glutamine + 5-Phospho-alpha-D-ribose 1-diphosphate + H2O (R01072, EC 2.4.2.14). Catalysed by amidophosphoribosyltransferase: purF (ACN5XJ_01445).
* N6-(1,2-Dicarboxyethyl)-AMP => Fumarate. N6-(1,2-Dicarboxyethyl)-AMP <=> Fumarate + AMP (R01083, EC 4.3.2.2). Catalysed by adenylosuccinate lyase: purB (ACN5XJ_01420).
* N-(L-Arginino)succinate => Fumarate. N-(L-Arginino)succinate <=> Fumarate + L-Arginine (R01086, EC 4.3.2.1). Catalysed by argininosuccinate lyase: argH (ACN5XJ_23815).

This pathway is Alanine, aspartate and glutamate metabolism - Priestia sp. MF3.
KEGG pathway prie00250
Class: Metabolism > Amino acid metabolism
